Pathway: Biosynthesis of various alkaloids - Benincasa hispida (wax gourd)
KEGG pathway bhj00996
Organism: Benincasa hispida (wax gourd) (Eukaryotes > Plants > Eudicots > Cucumber family)
Genes are placed on KEGG's reference pathway by orthology. The organism may not use every step.
Class: Metabolism > Biosynthesis of other secondary metabolites

[Reactions]
* (S)-2,3-Epoxysqualene <=> Cucurbitadienol (R09688, EC 5.4.99.33). Catalysed by cucurbitadienol synthase: 120068021.
* Cucurbitadienol => 11-Oxocucurbitadienol. Cucurbitadienol + 2 [Reduced NADPH---hemoprotein reductase] + 2 Oxygen <=> 11-Oxocucurbitadienol + 2 [Oxidized NADPH---hemoprotein reductase] + 3 H2O (R12007, EC 1.14.14.71). Catalysed by cucurbitadienol 11-hydroxylase / 11-oxocucurbitadienol 20-hydroxylase: 120083895.
* 11-Oxocucurbitadienol => 11-Carbonyl-20beta-hydroxycucurbitadienol. 11-Oxocucurbitadienol + [Reduced NADPH---hemoprotein reductase] + Oxygen <=> 11-Carbonyl-20beta-hydroxycucurbitadienol + [Oxidized NADPH---hemoprotein reductase] + H2O (R12831, EC 1.14.14.-). Catalysed by cucurbitadienol 11-hydroxylase / 11-oxocucurbitadienol 20-hydroxylase: 120083895.
* 11-Carbonyl-20beta-hydroxycucurbitadienol => 11-Carbonyl-2beta,20beta-dihydroxycucurbitadienol. 11-Carbonyl-20beta-hydroxycucurbitadienol + [Reduced NADPH---hemoprotein reductase] + Oxygen <=> 11-Carbonyl-2beta,20beta-dihydroxycucurbitadienol + [Oxidized NADPH---hemoprotein reductase] + H2O (R12832, EC 1.14.14.-). Catalysed by 11-carbonyl-20beta-hydroxycucurbitadienol 2-hydroxylase: 120092909.
* Cucurbitacin D => Cucurbitacin B. Cucurbitacin D + Acetyl-CoA <=> Cucurbitacin B + CoA (R12840, EC 2.3.1.-). Catalysed by cucurbitacin acetyltransferase: 120092782.
* Cucurbitacin I => Cucurbitacin E. Cucurbitacin I + Acetyl-CoA <=> Cucurbitacin E + CoA (R12841, EC 2.3.1.-). Catalysed by cucurbitacin acetyltransferase: 120092782.
* 19-Hydroxycucurbitadienol => 19,25-Dihydroxycucurbitadienol. 19-Hydroxycucurbitadienol + [Reduced NADPH---hemoprotein reductase] + Oxygen <=> 19,25-Dihydroxycucurbitadienol + [Oxidized NADPH---hemoprotein reductase] + H2O (R12834, EC 1.14.14.-). Catalysed by 19-hydroxycucurbitadienol 25-hydroxylase: 120092922.
* Deacetylcucurbitacin C => Cucurbitacin C. Deacetylcucurbitacin C + Acetyl-CoA <=> Cucurbitacin C + CoA (R12845, EC 2.3.1.-). Catalysed by cucurbitacin acetyltransferase: 120092782.
